Organism: Carpinus fangiana
Source: MapMan bin assignment (PLAZA 5.0)

Genes assigned to this bin (2):
- Cfa008512
- Cfa023757

MapMan bin: RNA biosynthesis > RNA polymerase III-dependent transcription > TFIIIc transcription factor complex > component TFC1/Tau95
Identifier: 15.4.4.1
Parent bin: RNA biosynthesis > RNA polymerase III-dependent transcription > TFIIIc transcription factor complex
